pinocembrin C-glucosylation

Organism: Capsicum annuum
Source: CannuumCyc enzyme list, placed on PMN pathways by enzyme name (computationally predicted pathway/genome database)

Steps:
1. (2S)-pinocembrin + a reduced [NADPH-hemoprotein reductase] + dioxygen => 2,5,7-trihydroxyflavanone + an oxidized [NADPH-hemoprotein reductase] + H2O (EC 1.14.14.162; RXN-14083)
   no enzyme is linked to this step in the database
2. 2,5,7-trihydroxyflavanone + H+ <=> 1-phenyl-3-(2,4,6-trihydroxyphenyl)propane-1,3-dione (RXN-14084; spontaneous)
3. UDP-α-D-glucose + 1-phenyl-3-(2,4,6-trihydroxyphenyl)propane-1,3-dione => 1-phenyl-3-(3-C-glucosyl-2,4,6-trihydroxyphenyl)propane-1,3-dione + UDP + H+ (EC 2.4.1.360; RXN-14085)
   enzyme: 1-phenyl-3-(2,4,6-trihydroxyphenyl)propane-1,3-dione 3-C-glucosyltransferase, encoded by CA02g27780, CA02g27790, CA02g27810
4. 1-phenyl-3-(3-C-glucosyl-2,4,6-trihydroxyphenyl)propane-1,3-dione => 8-C-glucosyl chrysin + H2O (EC 4.2.1.M14; RXN-14087)
   no enzyme is linked to this step in the database
5. 1-phenyl-3-(3-C-glucosyl-2,4,6-trihydroxyphenyl)propane-1,3-dione => H+ + 6-C-glucosyl chrysin + H2O (EC 4.2.1.M14; RXN-14088)
   no enzyme is linked to this step in the database
   follows step 3

Genes (3): CA02g27780, CA02g27790, CA02g27810

Identifier: PWY-7189
Synonyms: C-glucosylchrysin biosynthesis
Pathway class: Flavone Biosynthesis
Linked pathways: (2S)-pinocembrin -> pinobanksin biosynthesis
Expected taxonomic range: Viridiplantae
Expected taxonomic range: Viridiplantae
References: PMID 17404902, 1824129, 16651765, 12026171, 11172671, 20647377, 19411659, 16494903

Summary (from the reference record of this pathway):
C-glycosides are widespread in the plant kingdom and have been shown to occur in at least 20 families of angiosperms. Moreover, they have also been found in insects and microbes [PMID 17404902] and are attributed to a broad range of biological activities. They act as antioxidants [PMID 1824129], show antimicrobial activity [PMID 16651765], facilitate mycorrhizal symbioses [PMID 12026171], screen and protect from UV and are valuable agents in preventing lipoprotein oxidation and cancer development [PMID 11172671] in humans. C-glycosideflavonoids represent the largest group of C-glycosides in plants and are especially dominant in cereals such as maize, wheat and rice [PMID 17404902]. The special attachment of the aglycone directly to the C1 of the pyranose ring of a sugar confers high structural stability to the C-glycosides which even withstand acidic treatment. The pathway has been shown to proceed via 2-hydroxyflavanone precursors. This first committed reaction of the pathway is catalyzed by a flavanone 2-hydroxylase which hydoxylates the corresponding flavanones [PMID 20647377]. The C-glycosyltransferase only acts on the open form of the 2-hydroxyflavanones, i.e. dibenzoylmethane tautomers which are subsequently glycosylated in either the 6C or 8C position of the A ring [PMID 19411659]. In vitro experiments showed that upon acidic treatment the 2-hydroxyflavanone glucosides were dehydrated to the corresponding flavones forming a mixture of 6C and 8C-glycosylflavones. However, in planta experiments demonstrated the existence of a C-glycosylflavanone dehydratase which preferentially catalyzed the formation of 6C-glycosylflavones [PMID 19411659]. C-glycosylflavones extracted from rice revealed a pattern of β-D-glucose attached to 6C and β-D-arabinopyranose attached to 8C of the A-ring whereas in wheat the pattern was β-D-glucose in 6C and β-D-xylopyranose in the 8C position [PMID 16494903]. To date the characterized C-glycosyltransferases only act on UDP-α-D-glucose in vitro [PMID 19411659] and the question whether or not one or more C-glycosyltransferases are involved in the pathway remains to be shown. Besides 8C-hexosyl chrysin and 6C-hexosyl chrysin various other C-glycosylflavones in cereals are produced from either (2S)-naringenin (see C-glycosylflavone biosynthesis I) or eriodictyol (see C-glycosylflavone biosynthesis II).
